Coenzyme F420 biosynthesis in Nonomuraea muscovyensis

Class: Cofactor biosynthesis. Proteins placed by automatic annotation (unreviewed entries).

Member: phosphoenolpyruvate guanylyltransferase (EC 2.7.7.105). Genes: fbiD (FHU36_008115, A0A7X0CB14)
  phosphoenolpyruvate + GTP + H(+) = enolpyruvoyl-2-diphospho-5'-guanosine + diphosphate [RHEA:30519]
